# beta-Ureidopropionase Deficiency (SMP0120678, PW121934)

Organism: Rattus norvegicus
Category: Metabolite Pathway / Disease

## Description
Beta-ureidopropionase deficiency (Beta Alanine-Synthase Deficiency, UPB1, BUP1) is an autosomal recessive disease caused by mutations in the UPB1 gene which codes for beta-ureidopropionase. A deficiency in this enzyme results in accumulation of N-carbamyl-beta-amino acids. Symptoms include hypotonia, dystonic movements, scoliosis, microcephaly, and severe developmental delay.

## Steps
1. Cytidine monophosphate + Water => Phosphoric acid + Cytidine; catalysed by Cytosolic purine 5'-nucleotidase (Nt5dc2); EC 3.1.3.5; in Cytosol
2. Cytidine + Water => Ammonia + Uridine; catalysed by Guanine deaminase (Gda); EC 3.5.4.3; in Cytosol
3. Phosphate + Uridine => Uracil + Ribose 1-phosphate; catalysed by Uridine phosphorylase (Upp2); EC 2.4.2.3; in Cytosol
4. Uracil + NADP => Dihydrouracil + NADPH; catalysed by Dihydropyrimidine dehydrogenase [NADP(+)] (Dpyd); EC 1.3.1.2; in Cytosol
5. Dihydrouracil + Water => Ureidopropionic acid; catalysed by Dihydropyrimidinase (Dpys); EC 3.5.2.2; in Cytosol
6. Ureidopropionic acid + Water => Ammonia + β-Alanine + Carbon dioxide; catalysed by Beta-ureidopropionase (Upb1); EC 3.5.1.6; in Cytosol
7. Adenosine triphosphate + Uridine => Adenosine diphosphate + Uridine 5'-monophosphate; catalysed by Uridine-cytidine kinase 2 (Uck2); EC 2.7.1.48; in Cytosol
8. Uridine 5'-monophosphate + Water => Phosphate + Uridine; catalysed by Cytosolic purine 5'-nucleotidase (Nt5dc2); EC 3.1.3.5; in Cytosol
9. Adenosine triphosphate + Uridine 5'-monophosphate => Adenosine diphosphate + Uridine 5'-diphosphate; catalysed by Cytidine/uridine monophosphate kinase 2 (Cmpk2); in Cytosol
10. Deoxyuridine triphosphate + Water => Phosphate + dUMP; catalysed by Deoxyuridine 5'-triphosphate nucleotidohydrolase (Dut); EC 3.6.1.23; in Cytosol
11. 5,10-Methylene-THF + dUMP => 5-Thymidylic acid + Dihydrofolic acid; catalysed by Thymidylate synthase (Tyms); EC 2.1.1.45; in Cytosol
12. 5-Thymidylic acid + Adenosine triphosphate <=> Adenosine diphosphate + dTDP; catalysed by Thymidylate synthase (Tyms); EC 2.1.1.45; in Cytosol
13. dTDP + Water => Phosphate + 5-Thymidylic acid; catalysed by Soluble calcium-activated nucleotidase 1 (Cant1); EC 3.6.1.6; in Cytosol
14. 5-Thymidylic acid + Water => Phosphate + Thymidine; catalysed by Cytosolic purine 5'-nucleotidase (Nt5dc2); EC 3.1.3.5; in Cytosol
15. Adenosine triphosphate + Thymidine => 5-Thymidylic acid + Adenosine diphosphate; catalysed by Thymidine kinase, cytosolic (Tk1); EC 2.7.1.21; in Cytosol
16. Phosphate + Thymidine => Deoxyribose 1-phosphate + Thymine; catalysed by Thymidine phosphorylase (Tymp); EC 2.4.2.4; in Cytosol
17. Thymine + NADP => Dihydrothymine + NADPH; catalysed by Dihydropyrimidine dehydrogenase [NADP(+)] (Dpyd); EC 1.3.1.2; in Cytosol
18. Dihydrothymine + Water => Ureidoisobutyric acid; catalysed by Dihydropyrimidinase (Dpys); EC 3.5.2.2; in Cytosol
19. Ureidoisobutyric acid + Water => Ureidoisobutyric acid + Ammonia + Carbon dioxide; catalysed by Beta-ureidopropionase (Upb1); EC 3.5.1.6; in Cytosol
20. Ureidoisobutyric acid + Water => Ammonia + 3-Aminoisobutanoic acid + Carbon dioxide; catalysed by Beta-ureidopropionase (Upb1); EC 3.5.1.6; in Cytosol
21. Adenosine triphosphate + dTDP <=> Thymidine 5'-triphosphate + Adenosine diphosphate; catalysed by Nucleoside diphosphate kinase 6 (Nme6); EC 2.7.4.6; in Cytosol
22. Thymidine 5'-triphosphate + Water => Phosphate + dTDP; catalysed by Soluble calcium-activated nucleotidase 1 (Cant1); EC 3.6.1.6; in Cytosol
23. Adenosine triphosphate + dUMP <=> Adenosine diphosphate + dUDP; catalysed by Thymidylate synthase (Tyms); EC 2.1.1.45; in Cytosol
24. Adenosine diphosphate + Deoxyuridine triphosphate => Adenosine triphosphate + dUDP; catalysed by Nucleoside diphosphate kinase 6 (Nme6); EC 2.7.4.6; in Cytosol
25. Uridine 5'-diphosphate + Thioredoxin disulfide + Water => dUDP + Thioredoxin; catalysed by Ribonucleoside-diphosphate reductase subunit M2 (Rrm2); EC 1.17.4.1; in Cytosol
26. L-Glutamine + 2 Adenosine triphosphate + Hydrogen carbonate + Water => Carbamoyl phosphate + Phosphate + 2 Adenosine diphosphate; catalysed by CAD protein (Cps1); in Cytosol
27. Carbamoyl phosphate => Ureidosuccinic acid; catalysed by CAD protein (Cps1); in Cytosol
28. Ureidosuccinic acid => L-Dihydroorotic acid; catalysed by CAD protein (Cps1); in Cytosol
29. Quinone + L-Dihydroorotic acid => quinol + Orotic acid; catalysed by Dihydroorotate dehydrogenase (quinone), mitochondrial (Dhodh); EC 1.3.5.2; in Cytosol
30. Phosphoribosyl pyrophosphate + Orotic acid <=> Orotidylic acid; in Cytosol
31. Orotidylic acid => Uridine 5'-monophosphate; in Cytosol
32. Uridine 5'-diphosphate + Water => Phosphate + Uridine 5'-monophosphate; catalysed by Soluble calcium-activated nucleotidase 1 (Cant1); EC 3.6.1.6; in Cytosol
33. Adenosine diphosphate + Uridine 5'-diphosphate => Uridine triphosphate + 3'-AMP; catalysed by GTP:AMP phosphotransferase AK3, mitochondrial (Ak3); EC 2.7.4.10; in Cytosol
34. Adenosine diphosphate + Uridine triphosphate <=> Adenosine triphosphate + Uridine 5'-diphosphate; catalysed by Nucleoside diphosphate kinase 6 (Nme6); EC 2.7.4.6; in Cytosol
35. Uridine triphosphate + Water => Phosphoric acid + Uridine 5'-diphosphate; catalysed by Soluble calcium-activated nucleotidase 1 (Cant1); EC 3.6.1.6; in Cytosol
36. Uridine triphosphate + Water => Pyrophosphate + Uridine 5'-monophosphate; catalysed by Inosine triphosphate pyrophosphatase (Itpa); EC 3.6.1.19; in Cytosol
37. Adenosine triphosphate + Uridine triphosphate => Phosphate + Adenosine diphosphate + dCTP + Cytidine triphosphate; catalysed by CTP synthase 2 (Ctps2); EC 6.3.4.2; in Cytosol
38. Cytidine triphosphate + Water => Phosphate + CDP; catalysed by Soluble calcium-activated nucleotidase 1 (Cant1); EC 3.6.1.6; in Cytosol
39. thioredoxin disulfide + CDP + Water => dCDP + thioredoxin; catalysed by Ribonucleoside-diphosphate reductase subunit M2 (Rrm2); EC 1.17.4.1; in Cytosol
40. Adenosine triphosphate + dCDP => dCTP + Adenosine diphosphate; catalysed by Nucleoside diphosphate kinase 6 (Nme6); EC 2.7.4.6; in Cytosol
41. CDP + Water => Phosphate + Cytidine monophosphate; catalysed by Soluble calcium-activated nucleotidase 1 (Cant1); EC 3.6.1.6; in Cytosol
42. Adenosine diphosphate + CDP <=> Adenosine triphosphate + Cytidine monophosphate; catalysed by Cytidine/uridine monophosphate kinase 2 (Cmpk2); in Cytosol
43. Adenosine diphosphate + Cytidine triphosphate <=> Adenosine triphosphate + CDP; catalysed by Nucleoside diphosphate kinase 6 (Nme6); EC 2.7.4.6; in Cytosol
44. Adenosine triphosphate + dCMP => Adenosine diphosphate + dCDP; catalysed by Cytidine/uridine monophosphate kinase 2 (Cmpk2); in Cytosol
45. dCMP + Water => Phosphate + Deoxycytidine; catalysed by Cytosolic purine 5'-nucleotidase (Nt5dc2); EC 3.1.3.5; in Cytosol
46. Adenosine triphosphate + Deoxycytidine => Adenosine diphosphate + dCMP; catalysed by Uridine-cytidine kinase 2 (Uck2); EC 2.7.1.48; in Cytosol
47. dCMP + Water => Ammonia + dUMP; catalysed by Deoxycytidylate deaminase (Dctd); EC 3.5.4.12; in Cytosol
48. Deoxycytidine + Water => Ammonia + Deoxyuridine; catalysed by Cytidine deaminase (Cda); EC 3.5.4.5; in Cytosol
49. Phosphate + Deoxyuridine => Deoxyribose 1-phosphate + Uracil; catalysed by Thymidine phosphorylase (Tymp); EC 2.4.2.4; in Cytosol
50. Adenosine triphosphate + Deoxyuridine => Adenosine diphosphate + dUMP; catalysed by Thymidine kinase, cytosolic (Tk1); EC 2.7.1.21; in Cytosol

## Linked pathways
Glutamate Metabolism (SMP0000072) via L-Glutamine; Valine, Leucine, and Isoleucine Degradation (SMP0000032) via 3-Aminoisobutanoic acid; Pentose Phosphate Pathway (SMP0000031) via Phosphoribosyl pyrophosphate; Alanine Metabolism (SMP0000055) via β-Alanine; Urea Cycle (SMP0000059) via Carbamoyl phosphate; RNA reaction via Thymidine 5'-triphosphate, dCTP; DNA reaction via Cytidine triphosphate, Uridine 5'-diphosphate, Uridine triphosphate, CDP

## Proteins
Cytidine deaminase (Cda, D4AC20); Thymidine phosphorylase (Tymp, Q5FVR2); Deoxycytidylate deaminase (Dctd, Q5M9G0); Dihydroorotate dehydrogenase (quinone), mitochondrial (Dhodh, Q63707); CTP synthase 2 (Ctps2, Q5U3X4); Cytidine/uridine monophosphate kinase 2 (Cmpk2, D3ZC63); GTP:AMP phosphotransferase AK3, mitochondrial (Ak3, P29411); Uridine phosphorylase (Upp2, D4A9N9); Uridine-cytidine kinase 2 (Uck2, B2RZ83); Dihydropyrimidinase (Dpys, Q642F0); Beta-ureidopropionase (Upb1, Q03248); 5'-nucleotidase domain-containing protein 2 (Nt5dc2, Q5M7U9); Dihydropyrimidine dehydrogenase [NADP(+)] (Dpyd, O89000); Guanine deaminase (Gda, Q9WTT6); Nucleoside diphosphate kinase 6 (Nme6, O88426); Carbamoyl-phosphate synthase [ammonia], mitochondrial (Cps1, P07756); Thioredoxin; Thioredoxin disulfide; Thymidine kinase, cytosolic (Tk1, Q6LAG4); Thymidylate synthase (Tyms, A0JN23); Deoxyuridine 5'-triphosphate nucleotidohydrolase (Dut, P70583); Ribonucleoside-diphosphate reductase subunit M2 (Rrm2, Q4KLN6); Soluble calcium-activated nucleotidase 1 (Cant1, Q4V8N9); Inosine triphosphate pyrophosphatase (Itpa, D3ZW55)

## Metabolites
3'-AMP; 3-Aminoisobutanoic acid; 5,10-Methylene-THF; 5-Thymidylic acid; Adenosine diphosphate; Adenosine triphosphate; Ammonia; CDP; Carbamoyl phosphate; Carbon dioxide; Cytidine; Cytidine monophosphate; Cytidine triphosphate; Deoxycytidine; Deoxyribose 1-phosphate; Deoxyuridine; Deoxyuridine triphosphate; Dihydrofolic acid; Dihydrothymine; Dihydrouracil; Hydrogen carbonate; L-Dihydroorotic acid; L-Glutamine; NADP; NADPH; Orotic acid; Orotidylic acid; Phosphate; Phosphoribosyl pyrophosphate; Phosphoric acid; Pyrophosphate; Quinone; Ribose 1-phosphate; Thymidine; Thymidine 5'-triphosphate; Thymine; Uracil; Ureidoisobutyric acid; Ureidopropionic acid; Ureidosuccinic acid; Uridine; Uridine 5'-diphosphate; Uridine 5'-monophosphate; Uridine triphosphate; Water; dCDP; dCMP; dCTP; dTDP; dUDP; dUMP; quinol; thioredoxin; thioredoxin disulfide; β-Alanine

## References
PMID 15385443, PMID 2991241, PMID 3038878, PMID 19754428, PMID 7660999, PMID 10727948, PMID 15044733, PMID 12167635, PMID 15489334, PMID 15057822